A KEGG organism pathway
Organism: Brenneria nigrifluens (Prokaryotes > Bacteria > Enterobacteria > Brenneria)
Derived from the reference map by orthology, which does not show that the pathway is active here.

Genes:
- rpoB (EH206_21200): DNA-directed RNA polymerase subunit beta [K03043; EC 2.7.7.6]
- rpoC (EH206_21195): DNA-directed RNA polymerase subunit beta' [K03046; EC 2.7.7.6]
- EH206_02350: DNA-directed RNA polymerase subunit alpha [K03040; EC 2.7.7.6]
- EH206_22265: DNA-directed RNA polymerase subunit omega [K03060; EC 2.7.7.6]

This pathway is RNA polymerase - Brenneria nigrifluens.
KEGG pathway bng03020
Class: Genetic Information Processing > Transcription
